Pathway: Lipopolysaccharide biosynthesis - Denitratisoma oestradiolicum
KEGG pathway doe00540
Organism: Denitratisoma oestradiolicum (Prokaryotes > Bacteria > Betaproteobacteria > Denitratisoma)
Genes are placed on KEGG's reference pathway by orthology. The organism may not use every step.
Class: Metabolism > Glycan biosynthesis and metabolism

KDO2-lipid A biosynthesis, Raetz pathway, LpxL-LpxM type (module M00060, partly present):
1) UDP-N-acetyl-alpha-D-glucosamine => UDP-3-O-(3-hydroxytetradecanoyl)-N-acetylglucosamine. (3R)-3-Hydroxytetradecanoyl-[acyl-carrier protein] + UDP-N-acetyl-alpha-D-glucosamine <=> Acyl-carrier protein + UDP-3-O-(3-hydroxytetradecanoyl)-N-acetylglucosamine (R04567, EC 2.3.1.129). Catalysed by UDP-N-acetylglucosamine acyltransferase: lpxA (DENOEST_0904).
2) UDP-3-O-(3-hydroxytetradecanoyl)-N-acetylglucosamine => UDP-3-O-(3-hydroxytetradecanoyl)-D-glucosamine. UDP-3-O-(3-hydroxytetradecanoyl)-N-acetylglucosamine + H2O <=> UDP-3-O-(3-hydroxytetradecanoyl)-D-glucosamine + Acetate (R04587, EC 3.5.1.108). Catalysed by UDP-3-O-[3-hydroxymyristoyl] N-acetylglucosamine deacetylase: lpxC (DENOEST_3078).
3) UDP-3-O-(3-hydroxytetradecanoyl)-D-glucosamine => UDP-2,3-bis(3-hydroxytetradecanoyl)glucosamine. UDP-3-O-(3-hydroxytetradecanoyl)-D-glucosamine + (3R)-3-Hydroxytetradecanoyl-[acyl-carrier protein] <=> UDP-2,3-bis(3-hydroxytetradecanoyl)glucosamine + Acyl-carrier protein (R04550, EC 2.3.1.191). Catalysed by UDP-3-O-[3-hydroxymyristoyl] glucosamine N-acyltransferase: lpxD (DENOEST_0902).
4) UDP-2,3-bis(3-hydroxytetradecanoyl)glucosamine => Lipid X. UDP-2,3-bis(3-hydroxytetradecanoyl)glucosamine + H2O <=> UMP + Lipid X (R04549, EC 3.6.1.54). Catalysed by UDP-2,3-diacylglucosamine hydrolase: lpxH (DENOEST_2355).
5) UDP-2,3-bis(3-hydroxytetradecanoyl)glucosamine + Lipid X => Lipid A disaccharide. UDP-2,3-bis(3-hydroxytetradecanoyl)glucosamine + Lipid X <=> UDP + Lipid A disaccharide (R04606, EC 2.4.1.182). Catalysed by lipid-A-disaccharide synthase: lpxB (DENOEST_0905).
6) Lipid A disaccharide => 2,3,2'3'-Tetrakis(3-hydroxytetradecanoyl)-D-glucosaminyl-1,6-beta-D-glucosamine 1,4'-bisphosphate. ATP + Lipid A disaccharide <=> ADP + 2,3,2'3'-Tetrakis(3-hydroxytetradecanoyl)-D-glucosaminyl-1,6-beta-D-glucosamine 1,4'-bisphosphate (R04657, EC 2.7.1.130). Catalysed by tetraacyldisaccharide 4'-kinase: lpxK (DENOEST_3236).
7) 2,3,2'3'-Tetrakis(3-hydroxytetradecanoyl)-D-glucosaminyl-1,6-beta-D-glucosamine 1,4'-bisphosphate => 3-Deoxy-D-manno-octulosonyl-lipid IV(A). 2,3,2'3'-Tetrakis(3-hydroxytetradecanoyl)-D-glucosaminyl-1,6-beta-D-glucosamine 1,4'-bisphosphate + CMP-3-deoxy-D-manno-octulosonate <=> 3-Deoxy-D-manno-octulosonyl-lipid IV(A) + CMP (R04658, EC 2.4.99.12). Catalysed by 3-deoxy-D-manno-octulosonic-acid transferase: waaA (DENOEST_0267).
8) 3-Deoxy-D-manno-octulosonyl-lipid IV(A) => KDO2-lipid IVA. 3-Deoxy-D-manno-octulosonyl-lipid IV(A) + CMP-3-deoxy-D-manno-octulosonate <=> KDO2-lipid IVA + CMP (R05074, EC 2.4.99.13). Catalysed by 3-deoxy-D-manno-octulosonic-acid transferase: waaA.
9) KDO2-lipid IVA => Lauroyl-KDO2-lipid IV(A). Dodecanoyl-[acyl-carrier protein] + KDO2-lipid IVA <=> Lauroyl-KDO2-lipid IV(A) + Acyl-carrier protein (R05146, EC 2.3.1.241). Catalysed by Kdo2-lipid IVA lauroyltransferase/acyltransferase: DENOEST_3536, DENOEST_3537.
10) Lauroyl-KDO2-lipid IV(A) => KDO2-lipid A. Reaction R05075. No gene is listed for this step.

Further reactions:
  Octadecanoyl-[acyl-carrier protein] + H. pylori KDO2-lipid IVA <=> Stearoyl-KDO2-lipid IVA + Acyl-carrier protein (R12193, EC 2.3.1.-). Catalysed by Kdo2-lipid IVA lauroyltransferase/acyltransferase: DENOEST_3536, DENOEST_3537.
  3-Deoxy-D-manno-octulosonyl-lipid IV(A) + CMP-3-deoxy-D-manno-octulosonate <=> Di[3-deoxy-D-manno-octulosonyl]-lipid IV(A) + CMP (R06285, EC 2.4.99.13). Catalysed by 3-deoxy-D-manno-octulosonic-acid transferase: waaA.

Other genes on the map:
  rfaC (DENOEST_0266): Lipopolysaccharide heptosyltransferase 1 [K02841; EC 2.4.99.23]
  rfaF (DENOEST_2913): ADP-heptose--LPS heptosyltransferase 2 [K02843; EC 2.4.99.24]
  DENOEST_3222: Heptosyltransferase-3 [K02849; EC 2.4.99.25]
  DENOEST_3221: conserved protein of unknown function [K02844; EC 2.4.1.-]
